A KEGG organism pathway
Organism: Alkalitalea saponilacus (Prokaryotes > Bacteria > Bacteroidota > Alkalitalea)
Genes are placed on KEGG's reference pathway by orthology. The organism may not use every step.
Only part of this genome's gene assignments is listed here.

Reactions
- L-Tyrosine => L-Tyrosyl-tRNA(Tyr). ATP + L-Tyrosine + tRNA(Tyr) <=> AMP + Diphosphate + L-Tyrosyl-tRNA(Tyr) (R02918, EC 6.1.1.1). Catalysed by tyrosyl-tRNA synthetase: CDL62_08520.
- L-Alanine => L-Alanyl-tRNA. ATP + L-Alanine + tRNA(Ala) <=> AMP + Diphosphate + L-Alanyl-tRNA (R03038, EC 6.1.1.7). Catalysed by alanyl-tRNA synthetase: CDL62_11065.
- L-Arginine => L-Arginyl-tRNA(Arg). ATP + L-Arginine + tRNA(Arg) <=> AMP + Diphosphate + L-Arginyl-tRNA(Arg) (R03646, EC 6.1.1.19). Catalysed by arginyl-tRNA synthetase: CDL62_17655.
- L-Asparagine => L-Asparaginyl-tRNA(Asn). ATP + L-Asparagine + tRNA(Asn) <=> AMP + Diphosphate + L-Asparaginyl-tRNA(Asn) (R03648, EC 6.1.1.22). Catalysed by asparaginyl-tRNA synthetase: CDL62_02555.
- L-Cysteine => L-Cysteinyl-tRNA(Cys). ATP + L-Cysteine + tRNA(Cys) <=> AMP + Diphosphate + L-Cysteinyl-tRNA(Cys) (R03650, EC 6.1.1.16). Catalysed by cysteinyl-tRNA synthetase: CDL62_10060.
- L-Glutamine => Glutaminyl-tRNA. ATP + L-Glutamine + tRNA(Gln) <=> AMP + Diphosphate + Glutaminyl-tRNA (R03652, EC 6.1.1.18). Catalysed by glutaminyl-tRNA synthetase: CDL62_10020.
- Glycine => Glycyl-tRNA(Gly). ATP + Glycine + tRNA(Gly) <=> AMP + Diphosphate + Glycyl-tRNA(Gly) (R03654, EC 6.1.1.14). Catalysed by glycyl-tRNA synthetase: CDL62_09420.
- L-Histidine => L-Histidyl-tRNA(His). ATP + L-Histidine + tRNA(His) <=> AMP + Diphosphate + L-Histidyl-tRNA(His) (R03655, EC 6.1.1.21). Catalysed by histidyl-tRNA synthetase: CDL62_04405.
- L-Isoleucine => L-Isoleucyl-tRNA(Ile). ATP + L-Isoleucine + tRNA(Ile) <=> AMP + Diphosphate + L-Isoleucyl-tRNA(Ile) (R03656, EC 6.1.1.5). Catalysed by isoleucyl-tRNA synthetase: CDL62_13865.
- L-Leucine => L-Leucyl-tRNA. ATP + L-Leucine + tRNA(Leu) <=> AMP + Diphosphate + L-Leucyl-tRNA (R03657, EC 6.1.1.4). Catalysed by leucyl-tRNA synthetase: CDL62_10940.
- L-Lysine => L-Lysyl-tRNA. ATP + L-Lysine + tRNA(Lys) <=> AMP + Diphosphate + L-Lysyl-tRNA (R03658, EC 6.1.1.6). Catalysed by lysyl-tRNA synthetase, class II: lysS (CDL62_06950).
- L-Methionine => L-Methionyl-tRNA. ATP + L-Methionine + tRNA(Met) <=> AMP + Diphosphate + L-Methionyl-tRNA (R03659, EC 6.1.1.10). Catalysed by methionyl-tRNA synthetase: CDL62_13590.
- L-Methionyl-tRNA + 10-Formyltetrahydrofolate <=> Tetrahydrofolate + N-Formylmethionyl-tRNA (R03940, EC 2.1.2.9). Catalysed by methionyl-tRNA formyltransferase: CDL62_02760.
- L-Phenylalanine => L-Phenylalanyl-tRNA(Phe). ATP + L-Phenylalanine + tRNA(Phe) <=> AMP + Diphosphate + L-Phenylalanyl-tRNA(Phe) (R03660, EC 6.1.1.20). Catalysed by phenylalanyl-tRNA synthetase alpha chain: CDL62_06820; phenylalanyl-tRNA synthetase beta chain: CDL62_01575.
- L-Proline => L-Prolyl-tRNA(Pro). ATP + L-Proline + tRNA(Pro) <=> AMP + Diphosphate + L-Prolyl-tRNA(Pro) (R03661, EC 6.1.1.15). Catalysed by prolyl-tRNA synthetase: CDL62_02740.
- L-Serine => L-Seryl-tRNA(Ser). ATP + L-Serine + tRNA(Ser) <=> AMP + Diphosphate + L-Seryl-tRNA(Ser) (R03662, EC 6.1.1.11). Catalysed by seryl-tRNA synthetase: CDL62_06575.
- L-Threonine => L-Threonyl-tRNA(Thr). ATP + L-Threonine + tRNA(Thr) <=> AMP + Diphosphate + L-Threonyl-tRNA(Thr) (R03663, EC 6.1.1.3). Catalysed by threonyl-tRNA synthetase: CDL62_17835.
- L-Tryptophan => L-Tryptophanyl-tRNA(Trp). ATP + L-Tryptophan + tRNA(Trp) <=> AMP + Diphosphate + L-Tryptophanyl-tRNA(Trp) (R03664, EC 6.1.1.2). Catalysed by tryptophanyl-tRNA synthetase: trpS (CDL62_09145).
- L-Valine => L-Valyl-tRNA(Val). ATP + L-Valine + tRNA(Val) <=> AMP + Diphosphate + L-Valyl-tRNA(Val) (R03665, EC 6.1.1.9). Catalysed by valyl-tRNA synthetase: CDL62_05305.
- L-Aspartate => L-Aspartyl-tRNA(Asp). tRNA(Asp) + L-Aspartate + ATP <=> L-Aspartyl-tRNA(Asp) + Diphosphate + AMP (R05577, EC 6.1.1.12). Catalysed by aspartyl-tRNA synthetase: CDL62_04290.
- L-Glutamate => L-Glutamyl-tRNA(Glu). tRNA(Glu) + L-Glutamate + ATP <=> L-Glutamyl-tRNA(Glu) + Diphosphate + AMP (R05578, EC 6.1.1.17). Catalysed by glutamyl-tRNA synthetase: CDL62_09795.
- L-Serine => L-Seryl-tRNA(Sec). ATP + L-Serine + tRNA(Sec) <=> AMP + Diphosphate + L-Seryl-tRNA(Sec) (R08218, EC 6.1.1.11). Catalysed by seryl-tRNA synthetase: CDL62_06575.

Other genes on the map
- CDL62_17515: tRNA-Asp [K14221]
- CDL62_04090: tRNA-Ile [K14227]
- CDL62_03100: tRNA-Tyr [K14236]

Name of this pathway: Aminoacyl-tRNA biosynthesis - Alkalitalea saponilacus
KEGG pathway asx00970
Class: Genetic Information Processing > Translation
